Transport, Inner Membrane in Mycobacterium shimoidei DSM 44152
Subsystem of EMBL GEMs Mycobacterium shimoidei DSM 44152, a genome-scale metabolic model of Mycobacterium shimoidei DSM 44152. It holds 65 reactions and 10 genes.
The model file names no subsystems; reactions are grouped by the subsystem or pathway that their identifiers have in BiGG, VMH, KEGG or MetaCyc, so a group may be only a fragment of its pathway.

1. 1,2 diacylglycerol transport via flipping (periplasm to cytoplasm, n-C14:0) (12DGR140tipp)
   1,2-Diacyl-sn-glycerol (ditetradecanoyl, n-C14:0) [periplasm] => 1,2-Diacyl-sn-glycerol (ditetradecanoyl, n-C14:0) [cytosol]

2. 1,2 diacylglycerol transport via flipping (periplasm to cytoplasm, n-C14:1) (12DGR141tipp)
   1,2-Diacyl-sn-glycerol (ditetradec-7-enoyl, n-C14:1) [periplasm] => 1,2-Diacyl-sn-glycerol (ditetradec-7-enoyl, n-C14:1) [cytosol]

3. 2-Acyl-sn-glycero-3-phosphatidate (n-C16:1) transporter via facilitated diffusion (periplasm) (2AGPA161tipp)
   2-hexadec-9-enoyl-sn-glycerol 3-phosphate [periplasm] => 2-hexadec-9-enoyl-sn-glycerol 3-phosphate [cytosol]

4. 2-Acyl-sn-glycero-3-phosphoethanolamine (n-C12:0) transporter via facilitated diffusion (periplasm) (2AGPE120tipp)
   2-Acyl-sn-glycero-3-phosphoethanolamine (n-C12:0) [periplasm] => 2-Acyl-sn-glycero-3-phosphoethanolamine (n-C12:0) [cytosol]

5. 2-Acyl-sn-glycero-3-phosphoethanolamine (n-C14:0) transporter via facilitated diffusion (periplasm) (2AGPE140tipp)
   2-Acyl-sn-glycero-3-phosphoethanolamine (n-C14:0) [periplasm] => 2-Acyl-sn-glycero-3-phosphoethanolamine (n-C14:0) [cytosol]

6. 2-Acyl-sn-glycero-3-phosphoethanolamine (n-C14:1) transporter via facilitated diffusion (periplasm) (2AGPE141tipp)
   2-Acyl-sn-glycero-3-phosphoethanolamine (n-C14:1) [periplasm] => 2-Acyl-sn-glycero-3-phosphoethanolamine (n-C14:1) [cytosol]

7. 2-Acyl-sn-glycero-3-phosphoethanolamine (n-C16:0) transporter via facilitated diffusion (periplasm) (2AGPE160tipp)
   2-Acyl-sn-glycero-3-phosphoethanolamine (n-C16:0) [periplasm] => 2-Acyl-sn-glycero-3-phosphoethanolamine (n-C16:0) [cytosol]

8. 2-Acyl-sn-glycero-3-phosphoethanolamine (n-C16:1) transporter via facilitated diffusion (periplasm) (2AGPE161tipp)
   2-Acyl-sn-glycero-3-phosphoethanolamine (n-C16:1) [periplasm] => 2-Acyl-sn-glycero-3-phosphoethanolamine (n-C16:1) [cytosol]

9. 2-Acyl-sn-glycero-3-phosphoethanolamine (n-C18:0) transporter via facilitated diffusion (periplasm) (2AGPE180tipp)
   2-Acyl-sn-glycero-3-phosphoethanolamine (n-C18:0) [periplasm] => 2-Acyl-sn-glycero-3-phosphoethanolamine (n-C18:0) [cytosol]

10. 2-Acyl-sn-glycero-3-phosphoethanolamine (n-C18:1) transporter via facilitated diffusion (periplasm) (2AGPE181tipp)
   2-Acyl-sn-glycero-3-phosphoethanolamine (n-C18:1) [periplasm] => 2-Acyl-sn-glycero-3-phosphoethanolamine (n-C18:1) [cytosol]

11. 2-Acyl-sn-glycero-3-phosphoglycerol (n-C12:0) transporter via facilitated diffusion (periplasm) (2AGPG120tipp)
   2-Acyl-sn-glycero-3-phosphoglycerol (n-C12:0) [periplasm] => 2-Acyl-sn-glycero-3-phosphoglycerol (n-C12:0) [cytosol]

12. 2-Acyl-sn-glycero-3-phosphoglycerol (n-C14:0) transporter via facilitated diffusion (periplasm) (2AGPG140tipp)
   2-Acyl-sn-glycero-3-phosphoglycerol (n-C14:0) [periplasm] => 2-Acyl-sn-glycero-3-phosphoglycerol (n-C14:0) [cytosol]

13. 2-Acyl-sn-glycero-3-phosphoglycerol (n-C14:1) transporter via facilitated diffusion (periplasm) (2AGPG141tipp)
   2-Acyl-sn-glycero-3-phosphoglycerol (n-C14:1) [periplasm] => 2-Acyl-sn-glycero-3-phosphoglycerol (n-C14:1) [cytosol]

14. 2-Acyl-sn-glycero-3-phosphoglycerol (n-C16:0) transporter via facilitated diffusion (periplasm) (2AGPG160tipp)
   2-Acyl-sn-glycero-3-phosphoglycerol (n-C16:0) [periplasm] => 2-Acyl-sn-glycero-3-phosphoglycerol (n-C16:0) [cytosol]

15. 2-Acyl-sn-glycero-3-phosphoglycerol (n-C16:1) transporter via facilitated diffusion (periplasm) (2AGPG161tipp)
   2-Acyl-sn-glycero-3-phosphoglycerol (n-C16:1) [periplasm] => 2-Acyl-sn-glycero-3-phosphoglycerol (n-C16:1) [cytosol]

16. 2-Acyl-sn-glycero-3-phosphoglycerol (n-C18:0) transporter via facilitated diffusion (periplasm) (2AGPG180tipp)
   2-Acyl-sn-glycero-3-phosphoglycerol (n-C18:0) [periplasm] => 2-Acyl-sn-glycero-3-phosphoglycerol (n-C18:0) [cytosol]

17. 2-Acyl-sn-glycero-3-phosphoglycerol (n-C18:1) transporter via facilitated diffusion (periplasm) (2AGPG181tipp)
   2-Acyl-sn-glycero-3-phosphoglycerol (n-C18:1) [periplasm] => 2-Acyl-sn-glycero-3-phosphoglycerol (n-C18:1) [cytosol]

18. 3,4DHBZ1t LPAREN pp RPAREN (3_4DHBZ1t_pp)
   H+ [periplasm] + 3,4-Dihydroxybenzoate [periplasm] <=> H+ [cytosol] + 3,4-Dihydroxybenzoate [cytosol]
   Genes: WP_069395566.1

19. Acetaldehyde reversible transport (periplasm) (ACALDtpp)
   Acetaldehyde [periplasm] <=> Acetaldehyde [cytosol]
   Genes: none (spontaneous)

20. N-acetylmuramate transport via PEP:Pyr PTS (periplasm) (ACMUMptspp)
   Phosphoenolpyruvate [cytosol] + N-Acetylmuramate [periplasm] => N-acetylmuramate 6-phosphate [cytosol] + Pyruvate [cytosol]

21. D-alanyl-D-alanine (DalaDala) transport via ABC system (periplasm) (ALAALAabcpp)
   ATP [cytosol] + H2O [cytosol] + D-Alanyl-D-alanine [periplasm] => ADP [cytosol] + D-Alanyl-D-alanine [cytosol] + H+ [cytosol] + Phosphate [cytosol]

22. L-arginine transport via ABC system (periplasm) (ARGabcpp), EC 3.6.3.21
   ATP [cytosol] + H2O [cytosol] + L-Arginine [periplasm] => ADP [cytosol] + L-Arginine [cytosol] + H+ [cytosol] + Phosphate [cytosol]
   Genes: WP_069394104.1 and WP_084226265.1

23. Calcium transport via ABC system (periplasm) (CA2abcpp), EC 3.6.3.8
   ATP [cytosol] + H2O [cytosol] + Calcium [periplasm] => ADP [cytosol] + Calcium [cytosol] + H+ [cytosol] + Phosphate [cytosol]
   Genes: WP_069396763.1

24. D-carnitine outward transport (H+ antiport) (CRNDt2rpp)
   D-Carnitine [periplasm] + H+ [periplasm] <=> D-Carnitine [cytosol] + H+ [cytosol]
   Genes: WP_084226567.1

25. L-carnitine outward transport (H+ antiport) (CRNt2rpp)
   L-Carnitine [periplasm] + H+ [periplasm] <=> L-Carnitine [cytosol] + H+ [cytosol]
   Genes: WP_084226567.1

26. D-alanine transport in via proton symport (periplasm) (DALAt2pp)
   D-Alanine [periplasm] + H+ [periplasm] => D-Alanine [cytosol] + H+ [cytosol]

27. Iron (II) transport via ABC system (GTP) (periplasm) (FE2Gabcpp)
   GTP [cytosol] + H2O [cytosol] + Fe2+ [periplasm] => Fe2+ [cytosol] + GDP [cytosol] + H+ [cytosol] + Phosphate [cytosol]
   Genes: WP_069397061.1

28. Iron (III) transport via ABC system (GTP) (periplasm) (FE3Gabcpp)
   GTP [cytosol] + H2O [cytosol] + Fe3+ [periplasm] => Fe3+ [cytosol] + GDP [cytosol] + H+ [cytosol] + Phosphate [cytosol]
   Genes: WP_069397061.1

29. Enterochelin transport2 via ABC system periplasm (FEENTER2tpp)
   ATP [cytosol] + Enterochelin [cytosol] + H2O [cytosol] => ADP [cytosol] + H+ [cytosol] + Phosphate [cytosol] + Enterochelin [periplasm]

30. D-gluconate transport via proton symport, reversible (periplasm) (GLCNt2rpp)
   D-Gluconate [periplasm] + H+ [periplasm] <=> D-Gluconate [cytosol] + H+ [cytosol]

31. D-glucose transport in via proton symport (periplasm) (GLCt2pp)
   D-Glucose [periplasm] + H+ [periplasm] => D-Glucose [cytosol] + H+ [cytosol]
   Genes: WP_069398113.1

32. L-glutamine transport via ABC system (periplasm) (GLNabcpp), EC 3.6.3.21
   ATP [cytosol] + H2O [cytosol] + L-Glutamine [periplasm] => ADP [cytosol] + L-Glutamine [cytosol] + H+ [cytosol] + Phosphate [cytosol]
   Genes: WP_069394104.1 and WP_084226265.1

33. Sn-Glycerol 3-phosphate transport via ABC system (periplasm) (GLYC3Pabcpp), EC 3.6.3.20
   ATP [cytosol] + H2O [cytosol] + Glycerol 3-phosphate [periplasm] => ADP [cytosol] + Glycerol 3-phosphate [cytosol] + H+ [cytosol] + Phosphate [cytosol]

34. H2O transport via diffusion (periplasm) (H2Otpp)
   H2O [periplasm] <=> H2O [cytosol]
   Genes: none (spontaneous)

35. Hexanoate transport via proton symport, reversible (periplasm) (HEXt2rpp)
   H+ [periplasm] + Hexanoate (n-C6:0) [periplasm] <=> H+ [cytosol] + Hexanoate (n-C6:0) [cytosol]

36. L-lysine transport via ABC system (periplasm) (LYSabcpp), EC 3.6.3.21
   ATP [cytosol] + H2O [cytosol] + L-Lysine [periplasm] => ADP [cytosol] + H+ [cytosol] + L-Lysine [cytosol] + Phosphate [cytosol]
   Genes: WP_069394104.1 and WP_084226265.1

37. Manganese (Mn+2) transport in via proton symport (periplasm) (MNt2pp)
   H+ [periplasm] + Mn2+ [periplasm] => H+ [cytosol] + Mn2+ [cytosol]
   Genes: WP_069396771.1

38. Phosphatidate transport via ABC system (n-C12:0, periplasm) (PA120abcpp)
   ATP [cytosol] + H2O [cytosol] + 1,2-didodecanoyl-sn-glycerol 3-phosphate [cytosol] => ADP [cytosol] + H+ [cytosol] + Phosphate [cytosol] + 1,2-didodecanoyl-sn-glycerol 3-phosphate [periplasm]
   Genes: WP_069395456.1 or WP_069397653.1

39. Phosphatidate transport via ABC system (n-C14:0, periplasm) (PA140abcpp)
   ATP [cytosol] + H2O [cytosol] + 1,2-ditetradecanoyl-sn-glycerol 3-phosphate [cytosol] => ADP [cytosol] + H+ [cytosol] + Phosphate [cytosol] + 1,2-ditetradecanoyl-sn-glycerol 3-phosphate [periplasm]
   Genes: WP_069395456.1 or WP_069397653.1

40. Phosphatidate transport via ABC system (n-C14:1, periplasm) (PA141abcpp)
   ATP [cytosol] + H2O [cytosol] + 1,2-ditetradec-7-enoyl-sn-glycerol 3-phosphate [cytosol] => ADP [cytosol] + H+ [cytosol] + Phosphate [cytosol] + 1,2-ditetradec-7-enoyl-sn-glycerol 3-phosphate [periplasm]
   Genes: WP_069395456.1 or WP_069397653.1

41. Phosphatidate transport via ABC system (n-C16:0, periplasm) (PA160abcpp)
   ATP [cytosol] + H2O [cytosol] + 1,2-dihexadecanoyl-sn-glycerol 3-phosphate [cytosol] => ADP [cytosol] + H+ [cytosol] + Phosphate [cytosol] + 1,2-dihexadecanoyl-sn-glycerol 3-phosphate [periplasm]
   Genes: WP_069395456.1 or WP_069397653.1

42. Phosphatidate transport via ABC system (n-C16:1, periplasm) (PA161abcpp)
   ATP [cytosol] + H2O [cytosol] + 1,2-dihexadec-9-enoyl-sn-glycerol 3-phosphate [cytosol] => ADP [cytosol] + H+ [cytosol] + Phosphate [cytosol] + 1,2-dihexadec-9-enoyl-sn-glycerol 3-phosphate [periplasm]
   Genes: WP_069395456.1 or WP_069397653.1

43. Phosphatidate transport via ABC system (n-C18:0, periplasm) (PA180abcpp)
   ATP [cytosol] + H2O [cytosol] + 1,2-dioctadecanoyl-sn-glycerol 3-phosphate [cytosol] => ADP [cytosol] + H+ [cytosol] + Phosphate [cytosol] + 1,2-dioctadecanoyl-sn-glycerol 3-phosphate [periplasm]
   Genes: WP_069395456.1 or WP_069397653.1

44. Phosphatidate transport via ABC system (n-C18:1, periplasm) (PA181abcpp)
   ATP [cytosol] + H2O [cytosol] + 1,2-dioctadec-11-enoyl-sn-glycerol 3-phosphate [cytosol] => ADP [cytosol] + H+ [cytosol] + Phosphate [cytosol] + 1,2-dioctadec-11-enoyl-sn-glycerol 3-phosphate [periplasm]
   Genes: WP_069395456.1 or WP_069397653.1

45. Phenylacetic acid transport via sodium symport MSF (PACt3)
   Sodium [periplasm] + Phenylacetic acid [periplasm] <=> Sodium [cytosol] + Phenylacetic acid [cytosol]

46. Phosphatidylethanolamine transport via ABC system (n-C12:0, periplasm) (PE120abcpp)
   ATP [cytosol] + H2O [cytosol] + Phosphatidylethanolamine (didodecanoyl, n-C12:0) [cytosol] => ADP [cytosol] + H+ [cytosol] + Phosphate [cytosol] + Phosphatidylethanolamine (didodecanoyl, n-C12:0) [periplasm]
   Genes: WP_069395456.1 or WP_069397653.1

47. Phosphatidylethanolamine transport via ABC system (n-C14:0, periplasm) (PE140abcpp)
   ATP [cytosol] + H2O [cytosol] + Phosphatidylethanolamine (ditetradecanoyl, n-C14:0) [cytosol] => ADP [cytosol] + H+ [cytosol] + Phosphate [cytosol] + Phosphatidylethanolamine (ditetradecanoyl, n-C14:0) [periplasm]
   Genes: WP_069395456.1 or WP_069397653.1

48. Phosphatidylethanolamine transport via ABC system (n-C14:1, periplasm) (PE141abcpp)
   ATP [cytosol] + H2O [cytosol] + Phosphatidylethanolamine (ditetradec-7-enoyl, n-C14:1) [cytosol] => ADP [cytosol] + H+ [cytosol] + Phosphate [cytosol] + Phosphatidylethanolamine (ditetradec-7-enoyl, n-C14:1) [periplasm]
   Genes: WP_069395456.1 or WP_069397653.1

49. Phosphatidylethanolamine transport via ABC system (n-C16:0, periplasm) (PE160abcpp)
   ATP [cytosol] + H2O [cytosol] + Phosphatidylethanolamine (dihexadecanoyl, n-C16:0) [cytosol] => ADP [cytosol] + H+ [cytosol] + Phosphate [cytosol] + Phosphatidylethanolamine (dihexadecanoyl, n-C16:0) [periplasm]
   Genes: WP_069395456.1 or WP_069397653.1

50. Phosphatidylethanolamine transport via ABC system (n-C16:1, periplasm) (PE161abcpp)
   ATP [cytosol] + H2O [cytosol] + Phosphatidylethanolamine (dihexadec-9enoyl, n-C16:1) [cytosol] => ADP [cytosol] + H+ [cytosol] + Phosphate [cytosol] + Phosphatidylethanolamine (dihexadec-9enoyl, n-C16:1) [periplasm]
   Genes: WP_069395456.1 or WP_069397653.1

51. Phosphatidylethanolamine transport via ABC system (n-C18:0, periplasm) (PE180abcpp)
   ATP [cytosol] + H2O [cytosol] + Phosphatidylethanolamine (dioctadecanoyl, n-C18:0) [cytosol] => ADP [cytosol] + H+ [cytosol] + Phosphate [cytosol] + Phosphatidylethanolamine (dioctadecanoyl, n-C18:0) [periplasm]
   Genes: WP_069395456.1 or WP_069397653.1

52. Phosphatidylethanolamine transport via ABC system (n-C18:1, periplasm) (PE181abcpp)
   ATP [cytosol] + H2O [cytosol] + Phosphatidylethanolamine (dioctadec-11-enoyl, n-C18:1) [cytosol] => ADP [cytosol] + H+ [cytosol] + Phosphate [cytosol] + Phosphatidylethanolamine (dioctadec-11-enoyl, n-C18:1) [periplasm]
   Genes: WP_069395456.1 or WP_069397653.1

53. Phosphatidylglycerol transport via ABC system (n-C12:0, periplasm) (PG120abcpp)
   ATP [cytosol] + H2O [cytosol] + Phosphatidylglycerol (didodecanoyl, n-C12:0) [cytosol] => ADP [cytosol] + H+ [cytosol] + Phosphate [cytosol] + Phosphatidylglycerol (didodecanoyl, n-C12:0) [periplasm]
   Genes: WP_069395456.1 or WP_069397653.1

54. Phosphatidylglycerol transport via ABC system (n-C14:0, periplasm) (PG140abcpp)
   ATP [cytosol] + H2O [cytosol] + Phosphatidylglycerol (ditetradecanoyl, n-C14:0) [cytosol] => ADP [cytosol] + H+ [cytosol] + Phosphate [cytosol] + Phosphatidylglycerol (ditetradecanoyl, n-C14:0) [periplasm]
   Genes: WP_069395456.1 or WP_069397653.1

55. Phosphatidylglycerol transport via ABC system (n-C14:1, periplasm) (PG141abcpp)
   ATP [cytosol] + H2O [cytosol] + Phosphatidylglycerol (ditetradec-7-enoyl, n-C14:1) [cytosol] => ADP [cytosol] + H+ [cytosol] + Phosphate [cytosol] + Phosphatidylglycerol (ditetradec-7-enoyl, n-C14:1) [periplasm]
   Genes: WP_069395456.1 or WP_069397653.1

56. Phosphatidylglycerol transport via ABC system (n-C16:0, periplasm) (PG160abcpp)
   ATP [cytosol] + H2O [cytosol] + Phosphatidylglycerol (dihexadecanoyl, n-C16:0) [cytosol] => ADP [cytosol] + H+ [cytosol] + Phosphate [cytosol] + Phosphatidylglycerol (dihexadecanoyl, n-C16:0) [periplasm]
   Genes: WP_069395456.1 or WP_069397653.1

57. Phosphatidylglycerol transport via ABC system (n-C16:1, periplasm) (PG161abcpp)
   ATP [cytosol] + H2O [cytosol] + Phosphatidylglycerol (dihexadec-9-enoyl, n-C16:1) [cytosol] => ADP [cytosol] + H+ [cytosol] + Phosphate [cytosol] + Phosphatidylglycerol (dihexadec-9-enoyl, n-C16:1) [periplasm]
   Genes: WP_069395456.1 or WP_069397653.1

58. Phosphatidylglycerol transport via ABC system (n-C18:0, periplasm) (PG180abcpp)
   ATP [cytosol] + H2O [cytosol] + Phosphatidylglycerol (dioctadecanoyl, n-C18:0) [cytosol] => ADP [cytosol] + H+ [cytosol] + Phosphate [cytosol] + Phosphatidylglycerol (dioctadecanoyl, n-C18:0) [periplasm]
   Genes: WP_069395456.1 or WP_069397653.1

59. Phosphatidylglycerol transport via ABC system (n-C18:1, periplasm) (PG181abcpp)
   ATP [cytosol] + H2O [cytosol] + Phosphatidylglycerol (dioctadec-11-enoyl, n-C18:1) [cytosol] => ADP [cytosol] + H+ [cytosol] + Phosphate [cytosol] + Phosphatidylglycerol (dioctadec-11-enoyl, n-C18:1) [periplasm]
   Genes: WP_069395456.1 or WP_069397653.1

60. Protoheme transport via ABC system (periplasm) (PHEMEabcpp), EC 3.6.3.41
   ATP [cytosol] + H2O [cytosol] + Protoheme [cytosol] => ADP [cytosol] + H+ [cytosol] + Phosphate [cytosol] + Protoheme [periplasm]

61. Phosphate transport in via three Na+ symporter (periplasm) (PIt7ipp)
   3 Sodium [periplasm] + Phosphate [periplasm] => 3 Sodium [cytosol] + Phosphate [cytosol]

62. L-proline reversible transport via proton symport (periplasm) (PROt2rpp)
   H+ [periplasm] + L-Proline [periplasm] <=> H+ [cytosol] + L-Proline [cytosol]
   Genes: WP_084226567.1

63. UHBZ1t LPAREN pp RPAREN (UHBZ1t_pp)
   H+ [periplasm] + 4-Hydroxybenzoate [periplasm] <=> 4-Hydroxybenzoate [cytosol] + H+ [cytosol]
   Genes: WP_069395566.1

64. Glutathione export via ABC system (cytoplasm to periplasm) (GTHRDabc2pp)
   ATP [cytosol] + Reduced glutathione [cytosol] + H2O [cytosol] => ADP [cytosol] + H+ [cytosol] + Phosphate [cytosol] + Reduced glutathione [periplasm]
   Genes: WP_069395456.1

65. Reduced glutathione via ABC system (periplasm) (GTHRDabcpp)
   ATP [cytosol] + H2O [cytosol] + Reduced glutathione [periplasm] => ADP [cytosol] + Reduced glutathione [cytosol] + H+ [cytosol] + Phosphate [cytosol]

Genes: WP_069395566.1, WP_069394104.1, WP_084226265.1, WP_069396763.1, WP_084226567.1, WP_069397061.1, WP_069398113.1, WP_069395456.1, WP_069396771.1, WP_069397653.1